Photosynthesis > photophosphorylation > photosystem II > photosynthetic acclimation > acclimation factor activities > acclimation factor (MPH2)
Malus domestica, MapMan bin assignment (PLAZA 5.0)

Identifier: 1.1.1.5.5.1
Parent bin: Photosynthesis > photophosphorylation > photosystem II > photosynthetic acclimation > acclimation factor activities

Genes assigned to this bin (2):
- MD02G1029500
- MD15G1170900
